A KEGG organism pathway
Organism: Altererythrobacter epoxidivorans (Prokaryotes > Bacteria > Alphaproteobacteria > Altererythrobacter)
Derived from the reference map by orthology, which does not show that the pathway is active here.

Interactions and regulation (reference wiring, genes placed by orthology)
Key: -> activation, -| inhibition, => induced expression, =| repressed expression, --- binding, -+- dissociation, ..> indirect effect, -/- lost interaction, ... state change.
AMC99_01769 [iscS]/AMC99_01770 [iscS] -> AMC99_01838 [TST]
AMC99_01769 [iscS]/AMC99_01770 [iscS] -> AMC99_00788 [tusA]/AMC99_01953 [tusA]
AMC99_00135 [moaD]/AMC99_00578 [moaD] --- AMC99_00236 [moeB]
AMC99_00135 [moaD]/AMC99_00578 [moaD] -> AMC99_00136 [MOCS2B]/AMC99_00579 [MOCS2B]
AMC99_01769 [iscS]/AMC99_01770 [iscS] -> AMC99_00236 [moeB]

Genes
AMC99_01769: Cysteine desulfurase [K04487; EC 2.8.1.7]
AMC99_01770: Cysteine desulfurase [K04487; EC 2.8.1.7]
AMC99_01838: 3-mercaptopyruvate sulfurtransferase [K01011; EC 2.8.1.1, 2.8.1.2]
AMC99_00788: Molybdopterin biosynthesis MoeB protein [K04085; EC 2.8.1.-]
AMC99_01953: hypothetical protein [K04085; EC 2.8.1.-]
AMC99_02628: tRNA-specific 2-thiouridylase MnmA [K00566; EC 2.8.1.13]
AMC99_00136: Molybdenum cofactor biosynthesis protein MoaE [K03635; EC 2.8.1.12]
AMC99_00579: Molybdenum cofactor biosynthesis protein MoaE [K03635; EC 2.8.1.12]
AMC99_00134: Molybdenum cofactor biosynthesis protein MoaA [K03639; EC 4.1.99.22]
AMC99_00577: Molybdenum cofactor biosynthesis protein MoaA [K03639; EC 4.1.99.22]
AMC99_00135: hypothetical protein [K03636]
AMC99_00578: Molybdenum cofactor biosynthesis protein MoaD [K03636]
AMC99_00236: Molybdopterin biosynthesis protein MoeA / Periplasmic molybdate-binding domain [K21029; EC 2.7.7.80]
AMC99_01230: Molybdenum cofactor biosynthesis protein MoaC [K03637; EC 4.6.1.17]
AMC99_00137: Molybdenum cofactor biosynthesis protein MoaB [K03638; EC 2.7.7.75]
AMC99_01316: Molybdenum cofactor biosynthesis protein MoaB [K03638; EC 2.7.7.75]

This pathway is Sulfur relay system - Altererythrobacter epoxidivorans.
KEGG pathway aep04122
Class: Genetic Information Processing > Folding, sorting and degradation

Ubiquitin and ubiquitin-like proteins (Ubls) are signalling messengers that control many cellular functions, such as cell proliferation, apoptosis, and DNA repair. It is suggested that Ub-protein modification evolved from prokaryotic sulfurtransfer systems. Molybdenum cofactor (Moco) and thiamin are sulfur-containing cofactors whose biosynthesis includes a key sulfur transfer step that uses unique sulfur carrier proteins, MoaD and ThiS. Ubiquitin, MoaD, and ThiS are all structurally related proteins whose C-termini are activated through adenylation by homologous E1-like enzymes. s2T biosynthesis may share similar chemistry with Moco and thiamin synthesis. In Saccharomyces cerevisiae, Urm1 and Uba4 function as part of a ubl protein conjugation system, though they have sequence homology to bacterial sulfur-transfer enzymes and the ability to function in sulfur transfer.
